# Efferocytosis - Solanum pennellii
KEGG pathway spen04148
Organism: Solanum pennellii (Eukaryotes > Plants > Eudicots > Nightshade family)
Projected from a reference pathway through KEGG orthologs, so not all of it need apply to this organism.
Class: Cellular Processes > Transport and catabolism

Interactions and regulation (reference wiring, genes placed by orthology)
  107002189 [DRS2] group (107002189 [DRS2], 107007832 [DRS2], 107020484 [DRS2], 107020742 [DRS2]) binds 107010264 [TMEM30]/107020800 [TMEM30]/107028974 [TMEM30].
  107002189 [DRS2] group changes state to Phosphatidylserine.
  107012802 [MAP2K1] phosphorylates 107002928 [ERK].
  107002928 [ERK] indirectly induces expression of 107025880 [ATP2A].
  107003119 [RAB5A] group (107003119 [RAB5A], 107009039 [RAB5A], 107010267 [RAB5A], 107011396 [RAB5A]) binds 107020474 [VPS3] group (107020474 [VPS3], 107020383 [VPS8], 107023204 [VPS11], 107026192 [VPS16], 107023179 [VPS18], 107020398 [VPS33A]).
  S-Adenosyl-L-methionine activates 107007748 [DNMT3].
  107007748 [DNMT3] indirectly inhibits 107005339 [DUSP2S]/107024265 [DUSP2S].
  107005339 [DUSP2S]/107024265 [DUSP2S] inhibits 107002928 [ERK].
  107012002 [PQLC2] changes state to L-Arginine.
  107023204 [VPS11] group (107023204 [VPS11], 107026192 [VPS16], 107023179 [VPS18], 107020398 [VPS33A], 107011622 [VPS39], 107025917 [VPS39], 107004792 [VPS41], 107023568 [VPS41]) binds 107003362 [RAB7A] group (107003362 [RAB7A], 107012404 [RAB7A], 107015884 [RAB7A], 107016075 [RAB7A]).

Genes
  107008754: sphingosine kinase 1 isoform X1 [K04718; EC 2.7.1.91]
  107012868: sphingosine kinase 1-like isoform X1 [K04718; EC 2.7.1.91]
  107002928: mitogen-activated protein kinase homolog NTF6 [K04371; EC 2.7.11.24]
  107012802: mitogen-activated protein kinase kinase 6 [K04368; EC 2.7.12.2]
  107007748: uncharacterized protein LOC107007748 [K17398; EC 2.1.1.37]
  107025880: calcium-transporting ATPase 3, endoplasmic reticulum-type isoform X1 [K05853; EC 7.2.2.10]
  107005339: protein-tyrosine-phosphatase IBR5-like [K04459; EC 3.1.3.16, 3.1.3.48]
  107024265: protein-tyrosine-phosphatase IBR5-like [K04459; EC 3.1.3.16, 3.1.3.48]
  107002189: phospholipid-transporting ATPase 1-like [K14802; EC 7.6.2.1]
  107007832: phospholipid-transporting ATPase 3-like [K14802; EC 7.6.2.1]
  107020484: phospholipid-transporting ATPase 1 [K14802; EC 7.6.2.1]
  107020742: phospholipid-transporting ATPase 3-like isoform X1 [K14802; EC 7.6.2.1]
  107010264: ALA-interacting subunit 5-like [K26935]
  107020800: ALA-interacting subunit 3-like [K26935]
  107028974: putative ALA-interacting subunit 2 isoform X1 [K26935]
  107005204: rac-like GTP-binding protein ARAC7 isoform X1 [K04392]
  107008217: rac-like GTP-binding protein 5 [K04392]
  107008925: rac-like GTP-binding protein ARAC1 [K04392]
  107010382: rac-like GTP-binding protein RAC13 [K04392]
  107011022: rac-like GTP-binding protein RHO1 [K04392]
  107013755: rac-like GTP-binding protein 5 [K04392]
  107015095: rac-like GTP-binding protein 3 isoform X1 [K04392]
  107015460: rac-like GTP-binding protein RHO1 [K04392]
  107024330: rac-like GTP-binding protein ARAC7 [K04392]
  107002089: calreticulin [K08057]
  107015866: calreticulin-3-like isoform X1 [K08057]
  107020585: calreticulin-3 [K08057]
  107003119: ras-related protein RABF1 [K07887]
  107009039: ras-related protein RHN1-like [K07887]
  107010267: ras-related protein RHN1 [K07887]
  107011396: ras-related protein RABF2a [K07887]
  107020474: vacuolar sorting protein 3 isoform X1 [K20177]
  107020383: vacuolar protein sorting-associated protein 8 homolog [K20178]
  107023204: vacuolar protein-sorting-associated protein 11 homolog isoform X1 [K20179]
  107026192: protein VACUOLELESS1 [K20180]
  107023179: vacuolar sorting protein 18 isoform X1 [K20181]
  107020398: vacuolar protein-sorting-associated protein 33 homolog isoform X1 [K20182]
  107011622: vacuolar sorting protein 39-like isoform X1 [K20183]
  107025917: vacuolar sorting protein 39-like [K20183]
  107004792: vacuolar protein sorting-associated protein 41 homolog [K20184]
  107023568: vacuolar protein sorting-associated protein 41 homolog [K20184]
  107003362: ras-related protein RABG3f [K07897; EC 3.6.5.2]
  107012404: ras-related protein Rab7 [K07897; EC 3.6.5.2]
  107015884: ras-related protein Rab7 [K07897; EC 3.6.5.2]
  107016075: ras-related protein Rab7-like [K07897; EC 3.6.5.2]
  107012002: probable vacuolar amino acid transporter YPQ2 isoform X1 [K23678]
  107023257: arginase 1, mitochondrial [K01476; EC 3.5.3.1]
  107024054: arginase 1, mitochondrial-like [K01476; EC 3.5.3.1]
  107013171: ornithine decarboxylase-like [K01581; EC 4.1.1.17]
  107013578: ornithine decarboxylase-like [K01581; EC 4.1.1.17]
  107013852: ornithine decarboxylase-like [K01581; EC 4.1.1.17]
  107013854: ornithine decarboxylase-like [K01581; EC 4.1.1.17]
  107013893: ornithine decarboxylase-like [K01581; EC 4.1.1.17]
  107014103: ornithine decarboxylase-like [K01581; EC 4.1.1.17]
  107018207: ornithine decarboxylase [K01581; EC 4.1.1.17]
  107004752: cytochrome b-c1 complex subunit Rieske, mitochondrial [K00411; EC 7.1.1.8]
  107004977: triacylglycerol lipase 1 [K01052; EC 3.1.1.13]
  107009280: triacylglycerol lipase 2 isoform X1 [K01052; EC 3.1.1.13]
  107010665: triacylglycerol lipase 2-like [K01052; EC 3.1.1.13]
  107012748: triacylglycerol lipase 2-like [K01052; EC 3.1.1.13]
  107019773: triacylglycerol lipase 2-like [K01052; EC 3.1.1.13]
